XMP biosynthesis via de novo pathway in Pterocles gutturalis

Class: Purine metabolism. Proteins placed by automatic annotation (unreviewed entries).

Sub-pathway: XMP from IMP
Step 1 of 1: IMP dehydrogenase (EC 1.1.1.205). Genes: N339_07035 (A0A093CSP2)
  IMP + NAD(+) + H2O = XMP + NADH + H(+) [RHEA:11708]
